One subsystem of KBase model GCF_000814825.1, a genome-scale metabolic model of Berryella intestinalis: 8 reactions and 5 genes.
The model file names no subsystems; reactions are grouped by the subsystem or pathway that their identifiers have in BiGG, VMH, KEGG or MetaCyc, so a group may be only a fragment of its pathway.

- H2O + Nicotinamide → NH3 + Niacin in the cytosol. Nicotinamide amidohydrolase (EC 3.5.1.19, 3.5.1.4), encoded by JI75_RS04690 and JI75_RS08340.
- PPi + Nicotinate ribonucleotide ⇌ PRPP + Niacin in the cytosol. Nicotinate D-ribonucleotide:diphosphate phosphoribosyltransferase (EC 2.4.2.11), encoded by JI75_RS02270.
- H+ + PRPP + Quinolinate → CO2 + PPi + Nicotinate ribonucleotide in the cytosol. Nicotinate-nucleotide:pyrophosphate phosphoribosyltransferase (carboxylating) (EC 2.4.2.19), no gene assigned.
- ATP + Nicotinate ribonucleotide → PPi + Deamido-NAD in the cytosol. ATP:nicotinamide-nucleotide adenylyltransferase (EC 2.7.7.1, 2.7.7.18), no gene assigned.
- ATP + NH3 + Deamido-NAD → NAD + PPi + AMP + 2 H+ in the cytosol. deamido-NAD+:ammonia ligase (AMP-forming) (EC 6.3.1.5, 6.3.5.1), encoded by JI75_RS02135.
- ATP + NAD ⇌ NADP + ADP + H+ in the cytosol. ATP:NAD+ 2'-phosphotransferase (EC 2.7.1.23), encoded by JI75_RS06235.
- O2 + L-Aspartate → H2O2 + H+ + Iminoaspartate in the cytosol. L-aspartate:oxygen oxidoreductase (EC 1.4.3.16), no gene assigned.
- Glycerone-phosphate + Iminoaspartate → 2 H2O + Phosphate + Quinolinate in the cytosol. glycerone phosphate:iminosuccinate alkyltransferase (cyclizing) (EC 2.5.1.72), no gene assigned.

Subsystem: Nicotinate and nicotinamide metabolism